Chromatin organisation > nucleosome remodeling > SWI/SNF chromatin remodeling complexes > core modules > ATPase component SYD/BRM/MINU
Zea mays, MapMan bin assignment (PLAZA 5.0)

Identifier: 12.4.1.1.1
Parent bin: Chromatin organisation > nucleosome remodeling > SWI/SNF chromatin remodeling complexes > core modules

Genes assigned to this bin (4):
- LOC100273430 (uncharacterized LOC100273430)
- LOC100278915 (uncharacterized LOC100278915)
- LOC100383943 (uncharacterized LOC100383943)
- LOC103647820 (probable ATP-dependent DNA helicase CHR12)
